Hydrogen sulfide biosynthesis in Paenibacillus dendritiformis C454

Class: Sulfur metabolism. Proteins placed by automatic annotation (unreviewed entries).

Sub-pathway: sulfite from sulfate
Step 1 of 3: sulfate adenylyltransferase (EC 2.7.7.4). Genes: sat (PDENDC454_10085, H3SEQ6)
  sulfate + ATP + H(+) = adenosine 5'-phosphosulfate + diphosphate [RHEA:18133]
Step 2 of 3: adenylyl-sulfate kinase (EC 2.7.1.25). Genes: cysC (PDENDC454_11990, H3SFU3)
  adenosine 5'-phosphosulfate + ATP = 3'-phosphoadenylyl sulfate + ADP + H(+) [RHEA:24152]
